Glyoxylate cycle in Cellulomonas soli

Class: Carbohydrate metabolism. Proteins placed by automatic annotation (unreviewed entries).

Sub-pathway: (S)-malate from isocitrate
Step 2 of 2: malate synthase (EC 2.3.3.9). Genes: aceB (CSO01_17600, A0A512PCV6)
  glyoxylate + acetyl-CoA + H2O = (S)-malate + CoA + H(+) [RHEA:18181]
